DTTP biosynthesis in Chionoecetes opilio

Class: Pyrimidine metabolism. Proteins placed by automatic annotation (unreviewed entries).

Member: thymidylate synthase (EC 2.1.1.45). Genes: Tyms_1 (GWK47_036579, A0A8J4YE63)
  dUMP + (6R)-5,10-methylene-5,6,7,8-tetrahydrofolate = 7,8-dihydrofolate + dTMP [RHEA:12104]
